Adenosine P1 receptors

Organism: Xenopus tropicalis
Source: Reactome R-XTR-417973

Inferred computationally, by protein orthology, from the curated human pathway; names of forms and residue numbers follow that pathway's proteins.

Evidence (PubMed): 11734617

Part of: Nucleotide-like (purinergic) receptors

Steps:

Reaction 1: ADORA2A,B bind Ade-Rib
Ade-Rib [extracellular region] + ADORA2A,B [plasma membrane] -> ADORA2A,B:Ade-Rib [plasma membrane]
Where:
  Ade-Rib = adenosine
  ADORA2A,B = any of adora2b, adora2a
  ADORA2A,B:Ade-Rib = complex of Ade-Rib, ADORA2A,B
Evidence (PubMed): 8527267, 10496952, 1325798, 8522976

Genes (2): adora2a, adora2b